Organism: Streptomyces formicae. Proteins placed by automatic annotation (unreviewed entries).

Sub-pathway: L-glutamate from L-proline
Step 1 of 2: proline dehydrogenase (EC 1.5.5.2). Genes: KY5_5679 (A0A291QGP9)
  L-proline + a quinone = (S)-1-pyrroline-5-carboxylate + a quinol + H(+) [RHEA:23784]
Step 2 of 2: L-glutamate gamma-semialdehyde dehydrogenase (EC 1.2.1.88). Genes: KY5_5680 (A0A291QGL3)
  L-glutamate 5-semialdehyde + NAD(+) + H2O = L-glutamate + NADH + 2 H(+) [RHEA:30235]

Pathway: L-proline degradation into L-glutamate (amino-acid degradation) in Streptomyces formicae.
